Organism: Desulfuribacillus stibiiarsenatis. Proteins placed by automatic annotation (unreviewed entries).

Sub-pathway: 2-oxobutanoate from pyruvate
Step 1 of 3: (R)-citramalate synthase (EC 2.3.3.21). Genes: BHU72_01410 (A0A1E5LAC1)
  pyruvate + acetyl-CoA + H2O = (3R)-citramalate + CoA + H(+) [RHEA:19045]

Sub-pathway: L-isoleucine from 2-oxobutanoate
Step 1 of 4: acetolactate synthase (EC 2.2.1.6). Genes: BHU72_09325 (A0A1E5L2Q3), BHU72_09330 (A0A1E5L2W0)
  2 pyruvate + H(+) = (2S)-2-acetolactate + CO2 [RHEA:25249]
Step 2 of 4: ketol-acid reductoisomerase (NADP(+)) (EC 1.1.1.86); ketol-acid reductoisomerase [NAD(P)(+)] (EC 1.1.1.383). Genes: ilvC (BHU72_09320, A0A1E5L399)
  (2R)-2,3-dihydroxy-3-methylbutanoate + NADP(+) = (2S)-2-acetolactate + NADPH + H(+) [RHEA:22068]
  (2R,3R)-2,3-dihydroxy-3-methylpentanoate + NADP(+) = (S)-2-ethyl-2-hydroxy-3-oxobutanoate + NADPH + H(+) [RHEA:13493]
Step 3 of 4: dihydroxy-acid dehydratase (EC 4.2.1.9). Genes: ilvD (BHU72_09335, A0A1E5L2M4)
  (2R)-2,3-dihydroxy-3-methylbutanoate = 3-methyl-2-oxobutanoate + H2O [RHEA:24809]
  (2R,3R)-2,3-dihydroxy-3-methylpentanoate = (S)-3-methyl-2-oxopentanoate + H2O [RHEA:27694]
Step 4 of 4: branched-chain-amino-acid transaminase (EC 2.6.1.42). Genes: BHU72_08515 (A0A1E5L344)
  L-valine + 2-oxoglutarate = 3-methyl-2-oxobutanoate + L-glutamate [RHEA:24813]
  L-isoleucine + 2-oxoglutarate = (S)-3-methyl-2-oxopentanoate + L-glutamate [RHEA:24801]
  L-leucine + 2-oxoglutarate = 4-methyl-2-oxopentanoate + L-glutamate [RHEA:18321]

Pathway: L-isoleucine biosynthesis (amino-acid biosynthesis) in Desulfuribacillus stibiiarsenatis.
